EMBL GEMs Azovibrio restrictus DSM 23866: Glycine, serine, alanine, and threonine metabolism
Organism: Azovibrio restrictus DSM 23866
3 reactions and 2 genes.
The model file names no subsystems; reactions are grouped by the subsystem or pathway that their identifiers have in BiGG, VMH, KEGG or MetaCyc, so a group may be only a fragment of its pathway.

- L-Homoserine + NAD+ ⇌ L-Aspartate 4-semialdehyde + H+ + NADH in the cytosol. HSDx (EC 1.1.1.3), encoded by WP_026685601.1.
- L-Allo-threonine → Acetaldehyde + Glycine in the cytosol. L-allo-Threonine Aldolase (EC 4.1.2.5), encoded by WP_026686349.1.
- L-Threonine → Acetaldehyde + Glycine in the cytosol. Threonine aldolase (EC 4.1.2.5), encoded by WP_026686349.1.